Polypeptide chain elongation in Zobellella endophytica

Class: Protein biosynthesis. Proteins placed by automatic annotation (unreviewed entries).

Other members. Genes: efp (C7H85_14740, A0A2P7R1B9)
